Pentose and glucuronate interconversions in Paenibacillus xylanexedens
Subsystem of KBase model GCF_001908275.1, a genome-scale metabolic model of Paenibacillus xylanexedens. It holds 15 reactions and 18 genes.
The model file names no subsystems; reactions are grouped by the subsystem or pathway that their identifiers have in BiGG, VMH, KEGG or MetaCyc, so a group may be only a fragment of its pathway.

1. ATP:D-ribulose 5-phosphotransferase (rxn01114_c0), EC 2.7.1.16, 2.7.1.47
   ATP + D-Ribulose <=> ADP + H+ + D-Ribulose5-phosphate  (cytosol)
   Genes: BS614_RS02575

2. D-xylose aldose-ketose-isomerase (rxn01044_c0), EC 5.3.1.5
   Xylose <=> D-Lyxulose  (cytosol)
   Genes: xylA [BS614_RS29330]

3. ATP:D-xylulose 5-phosphotransferase (rxn01199_c0), EC 2.7.1.17
   ATP + D-Lyxulose <=> ADP + H+ + D-Xylulose5-phosphate  (cytosol)
   Genes: xylB [BS614_RS29325]

4. L-ribulose-5-phosphate 4-epimerase (rxn04082_c0), EC 5.1.3.4
   L-ribulose-5-phosphate <=> D-Xylulose5-phosphate  (cytosol)
   Genes: BS614_RS02570

5. UTP:alpha-D-glucose-1-phosphate uridylyltransferase (rxn00213_c0), EC 2.7.7.9
   UTP + Glucose-1-phosphate <=> PPi + UDP-glucose  (cytosol)
   Genes: galU [BS614_RS17430] and galU [BS614_RS30525] and galU [BS614_RS10300]

6. D-Galacturonate aldose-ketose-isomerase (rxn01457_c0), EC 5.3.1.12
   D-Galacturonate <=> D-Tagaturonate  (cytosol)
   Genes: uxaC [BS614_RS01065]

7. D-Altronate:NAD+ 3-oxidoreductase (rxn01857_c0), EC 1.1.1.58
   NAD + D-Altronate <=> NADH + H+ + D-Tagaturonate  (cytosol)
   Genes: BS614_RS14655

8. 2,5-dioxopentanoate:NADP+ 5-oxidoreductase (rxn00196_c0), EC 1.2.1.26, 1.2.1.3
   H2O + NADP + 2,5-Dioxopentanoate => NADPH + 2-Oxoglutarate + 2 H+  (cytosol)
   Genes: gucD [BS614_RS19570]

9. ATP:L-xylulose 1-phosphotransferase (rxn01390_c0), EC 2.7.1.5
   ATP + L-Lyxulose <=> ADP + H+ + L-Xylulose 1-phosphate  (cytosol)
   Genes: BS614_RS16325 and BS614_RS20625

10. D-Mannonate:NAD+ 5-oxidoreductase (rxn01775_c0), EC 1.1.1.57
   NAD + D-Mannonate <=> NADH + H+ + D-Fructuronate  (cytosol)
   Genes: BS614_RS20470

11. D-glucuronate aldose-ketose-isomerase (rxn01080_c0), EC 5.3.1.12
   Glucuronate <=> D-Fructuronate  (cytosol)
   Genes: uxaC [BS614_RS01065]

12. L-Arabitol:NADP+ 1-oxidoreductase (rxn01291_c0), EC 1.1.1.21
   NADP + L-Lyxitol <=> NADPH + H+ + L-Arabinose  (cytosol)
   Genes: BS614_RS01890 and BS614_RS13910 and BS614_RS19100 and BS614_RS05640 and BS614_RS04475

13. L-Arabinose aldose-ketose-isomerase (rxn01292_c0), EC 5.3.1.4
   L-Arabinose <=> L-Ribulose  (cytosol)
   Genes: araA [BS614_RS02565]

14. ATP:L-ribulose 5-phosphotransferase (rxn01763_c0), EC 2.7.1.16
   ATP + L-Ribulose <=> ADP + H+ + L-ribulose-5-phosphate  (cytosol)
   Genes: BS614_RS02575

15. D-mannonate hydro-lyase (rxn03885_c0), EC 4.2.1.8
   D-Mannonate => H2O + 2-keto-3-deoxygluconate  (cytosol)
   Genes: uxuA [BS614_RS20465]